Carotenoid biosynthesis in unclassified Barnesiellaceae (metagenomic species pangenome msp_0870)
Subsystem of Gut microbiome atlas model msp_0870, a genome-scale metabolic model of unclassified Barnesiellaceae (metagenomic species pangenome msp_0870). It holds 5 reactions.
The model file names no subsystems; reactions are grouped by the subsystem or pathway that their identifiers have in BiGG, VMH, KEGG or MetaCyc, so a group may be only a fragment of its pathway.

reaction | equation | compartment | EC | gene rule | PMID
rxn07352 | S-Adenosyl-L-methionine + 3,4-Dehydrorhodopin -> S-Adenosyl-homocysteine + H+ + Anhydrorhodovibrin | cytosol | 2.1.1.- | - | -
rxn07355 | S-Adenosyl-L-methionine + Hydroxyspirilloxanthin -> S-Adenosyl-homocysteine + H+ + Spirilloxanthin | cytosol | 2.1.1.- | - | -
rxn07358 | S-Adenosyl-L-methionine + Rhodopin -> S-Adenosyl-homocysteine + H+ + 3,4-Dihydroanhydrorhodovibrin | cytosol | 2.1.1.- | - | -
rxn07360 | S-Adenosyl-L-methionine + 3',4'-Dihydrorhodovibrin -> S-Adenosyl-homocysteine + H+ + 3,4,3',4'-Tetrahydrospirilloxanthin | cytosol | 2.1.1.- | - | -
rxn07366 | S-Adenosyl-L-methionine + Demethylspheroidene -> S-Adenosyl-homocysteine + H+ + Spheroidene | cytosol | 2.1.1.- | - | -